Gut microbiome atlas model msp_1479: Primary bile acid biosynthesis
Organism: unclassified Clostridium (metagenomic species pangenome msp_1479)
4 reactions.
The model file names no subsystems; reactions are grouped by the subsystem or pathway that their identifiers have in BiGG, VMH, KEGG or MetaCyc, so a group may be only a fragment of its pathway.

1. Taurocholate amidohydrolase, EC 3.5.1.24
   H2O + Taurocholate <=> Taurine + Cholate  (cytosol)

2. chenodeoxycholoyltaurine amidohydrolase, EC 3.5.1.24, 3.5.1.74
   H2O + Taurochenodeoxycholate <=> Taurine + Chenodiol  (cytosol)

3. Glycochenodeoxycholate amidohydrolase, EC 3.5.1.24
   H2O + Glycochenodeoxycholate <=> Glycine + Chenodiol  (cytosol)

4. Glycocholate amidohydrolase, EC 3.5.1.24
   H2O + Glycocholate <=> Glycine + Cholate  (cytosol)